Streptomycin biosynthesis - Paenibacillus tritici
KEGG pathway ptri00521
Organism: Paenibacillus tritici (Prokaryotes > Bacteria > Bacilli > Paenibacillus)
Derived from the reference map by orthology, which does not show that the pathway is active here.
Class: Metabolism > Biosynthesis of other secondary metabolites

Streptomycin is an aminocyclitol-aminoglycoside antibiotic produced by Streptomyces griseus. Streptomycin consists of aminocyclitol (streptidine), 6-deoxyhexose (streptose), and N-methyl-L-glucosamine moieties, which are formed by independent biosynthetic pathways. All of the moieties are derived from D-glucose. The streptidine moiety is synthesized via myo-inositol, which is then oxidized at C-1 and transaminated to give scyllo-inosamine. After phosphorylation, the compound is transamidinated by arginine. The same procedure is repeated at the C-3 position. The streptose moiety is made from D-glucose via a dTDP-glucose pathway. The exact biosynthetic route for the N-methyl-L-glucosamine moiety is unknown, though the biosynthetic gene cluster have been proposed.

dTDP-L-Rha biosynthesis, Glc-1P => dTDP-L-Rha (module M00793, complete in this genome):
1) D-Glucose 1-phosphate => dTDP-glucose. dTTP + D-Glucose 1-phosphate <=> Diphosphate + dTDP-glucose (R02328, EC 2.7.7.24). Catalysed by glucose-1-phosphate thymidylyltransferase: KDC22_11700, KDC22_27275, rfbA (KDC22_30140), KDC22_32030.
2) dTDP-glucose => dTDP-4-oxo-6-deoxy-D-glucose. dTDP-glucose <=> dTDP-4-oxo-6-deoxy-D-glucose + H2O (R06513, EC 4.2.1.46). Catalysed by dTDP-glucose 4,6-dehydratase: KDC22_03470, rfbB (KDC22_26705), rfbB (KDC22_30045).
3) dTDP-4-oxo-6-deoxy-D-glucose <=> dTDP-4-dehydro-beta-L-rhamnose (R06514, EC 5.1.3.13). Catalysed by dTDP-4-dehydrorhamnose 3,5-epimerase: rfbC (KDC22_30145).
4) dTDP-4-dehydro-beta-L-rhamnose => dTDP-L-rhamnose. dTDP-L-rhamnose + NADP+ <=> dTDP-4-dehydro-beta-L-rhamnose + NADPH + H+ (R02777, EC 1.1.1.133). Catalysed by dTDP-4-dehydrorhamnose reductase: KDC22_27190, rfbD (KDC22_30040).

Further reactions:
- D-Glucose 1-phosphate <=> D-Glucose 6-phosphate (R08639, EC 5.4.2.2). Catalysed by phosphoglucomutase: KDC22_30640.
- 1D-myo-Inositol 3-phosphate => myo-Inositol. 1D-myo-Inositol 3-phosphate + H2O <=> myo-Inositol + Orthophosphate (R01187, EC 3.1.3.25). Catalysed by myo-inositol-1(or 4)-monophosphatase: KDC22_03075.
- myo-Inositol => 2,4,6/3,5-Pentahydroxycyclohexanone. myo-Inositol + NAD+ <=> 2,4,6/3,5-Pentahydroxycyclohexanone + NADH + H+ (R01183, EC 1.1.1.18). Catalysed by myo-inositol 2-dehydrogenase / D-chiro-inositol 1-dehydrogenase: iolG (KDC22_07785), KDC22_31150.
- D-Glucose => D-Glucose 6-phosphate. ATP + D-Glucose <=> ADP + D-Glucose 6-phosphate (R00299, EC 2.7.1.2). Catalysed by glucokinase: KDC22_00840, KDC22_15455, KDC22_16580.

Modules complete in this genome:
- dTDP-L-Rha biosynthesis, Glc-1P => dTDP-L-Rha (M00793)
